S-adenosyl-L-methionine biosynthesis in Caryophanon latum

Class: Amino-acid biosynthesis. Proteins placed by automatic annotation (unreviewed entries).

Sub-pathway: S-adenosyl-L-methionine from L-methionine
Step 1 of 1: methionine adenosyltransferase (EC 2.5.1.6). Genes: metK (A6K76_05835, A0A1C0Z0I0)
  L-methionine + ATP + H2O = S-adenosyl-L-methionine + phosphate + diphosphate [RHEA:21080]
